Lysine biosynthesis - Corynebacterium marinum
KEGG pathway cmq00300
Organism: Corynebacterium marinum (Prokaryotes > Bacteria > Actinomycetota > Corynebacterium)
Derived from the reference map by orthology, which does not show that the pathway is active here.
Class: Metabolism > Amino acid metabolism

## Lysine biosynthesis, succinyl-DAP pathway, aspartate => lysine (module M00016, complete in this genome)
1) L-Aspartate => 4-Phospho-L-aspartate. ATP + L-Aspartate <=> ADP + 4-Phospho-L-aspartate (R00480, EC 2.7.2.4). Catalysed by aspartate kinase: lysC (B840_01045).
2) 4-Phospho-L-aspartate => L-Aspartate 4-semialdehyde. L-Aspartate 4-semialdehyde + Orthophosphate + NADP+ <=> 4-Phospho-L-aspartate + NADPH + H+ (R02291, EC 1.2.1.11). Catalysed by aspartate-semialdehyde dehydrogenase: asd (B840_01050).
3) L-Aspartate 4-semialdehyde => (2S,4S)-4-Hydroxy-2,3,4,5-tetrahydrodipicolinate. L-Aspartate 4-semialdehyde + Pyruvate <=> (2S,4S)-4-Hydroxy-2,3,4,5-tetrahydrodipicolinate + H2O (R10147, EC 4.3.3.7). Catalysed by 4-hydroxy-tetrahydrodipicolinate synthase: dapA (B840_07555).
4) (2S,4S)-4-Hydroxy-2,3,4,5-tetrahydrodipicolinate => 2,3,4,5-Tetrahydrodipicolinate. 2,3,4,5-Tetrahydrodipicolinate + NAD+ + H2O <=> (2S,4S)-4-Hydroxy-2,3,4,5-tetrahydrodipicolinate + NADH + H+ (R04198, EC 1.17.1.8). Catalysed by 4-hydroxy-tetrahydrodipicolinate reductase: dapB (B840_07565). Alternatively: 2,3,4,5-Tetrahydrodipicolinate + NADP+ + H2O <=> (2S,4S)-4-Hydroxy-2,3,4,5-tetrahydrodipicolinate + NADPH + H+ (R04199, EC 1.17.1.8). Catalysed by 4-hydroxy-tetrahydrodipicolinate reductase: dapB.
5) 2,3,4,5-Tetrahydrodipicolinate => N-Succinyl-2-L-amino-6-oxoheptanedioate. Succinyl-CoA + 2,3,4,5-Tetrahydrodipicolinate + H2O <=> CoA + N-Succinyl-2-L-amino-6-oxoheptanedioate (R04365, EC 2.3.1.117). Catalysed by 2,3,4,5-tetrahydropyridine-2,6-dicarboxylate N-succinyltransferase: dapD1 (B840_04510), dapD2 (B840_04520).
6) N-Succinyl-2-L-amino-6-oxoheptanedioate <=> N-Succinyl-LL-2,6-diaminoheptanedioate. N-Succinyl-LL-2,6-diaminoheptanedioate + 2-Oxoglutarate <=> N-Succinyl-2-L-amino-6-oxoheptanedioate + L-Glutamate (R04475, EC 2.6.1.17). Catalysed by acetylornithine/N-succinyldiaminopimelate aminotransferase: argD (B840_05810); N-succinyldiaminopimelate aminotransferase: dapC (B840_03105).
7) N-Succinyl-LL-2,6-diaminoheptanedioate => LL-2,6-Diaminoheptanedioate. N-Succinyl-LL-2,6-diaminoheptanedioate + H2O <=> Succinate + LL-2,6-Diaminoheptanedioate (R02734, EC 3.5.1.18). Catalysed by succinyl-diaminopimelate desuccinylase: dapE (B840_04525).
8) LL-2,6-Diaminoheptanedioate <=> meso-2,6-Diaminoheptanedioate (R02735, EC 5.1.1.7). Catalysed by diaminopimelate epimerase: dapF (B840_07410).
9) meso-2,6-Diaminoheptanedioate => L-Lysine. meso-2,6-Diaminoheptanedioate <=> L-Lysine + CO2 (R00451, EC 4.1.1.20). Catalysed by diaminopimelate decarboxylase: lysA (B840_04920), B840_05470.

## Further reactions
* L-2-Amino-6-oxoheptanedioate <=> meso-2,6-Diaminoheptanedioate. meso-2,6-Diaminoheptanedioate + NADP+ + H2O <=> L-2-Amino-6-oxoheptanedioate + Ammonia + NADPH + H+ (R02755, EC 1.4.1.16). Catalysed by diaminopimelate dehydrogenase: ddh (B840_10740).
* meso-2,6-Diaminoheptanedioate => UDP-N-acetylmuramoyl-L-alanyl-gamma-D-glutamyl-meso-2,6-diaminopimelate. ATP + UDP-N-acetylmuramoyl-L-alanyl-D-glutamate + meso-2,6-Diaminoheptanedioate <=> ADP + Orthophosphate + UDP-N-acetylmuramoyl-L-alanyl-gamma-D-glutamyl-meso-2,6-diaminopimelate (R02788, EC 6.3.2.13). Catalysed by UDP-N-acetylmuramoyl-L-alanyl-D-glutamate--2,6-diaminopimelate ligase: murE (B840_08370).
* UDP-N-acetylmuramoyl-L-alanyl-gamma-D-glutamyl-meso-2,6-diaminopimelate => UDP-N-acetylmuramoyl-L-alanyl-D-glutamyl-6-carboxy-L-lysyl-D-alanyl-D-alanine. ATP + UDP-N-acetylmuramoyl-L-alanyl-gamma-D-glutamyl-meso-2,6-diaminopimelate + D-Alanyl-D-alanine <=> ADP + Orthophosphate + UDP-N-acetylmuramoyl-L-alanyl-D-glutamyl-6-carboxy-L-lysyl-D-alanyl-D-alanine (R04617, EC 6.3.2.10). Catalysed by UDP-N-acetylmuramoyl-tripeptide--D-alanyl-D-alanine ligase: murF (B840_08365).
* L-Homoserine <=> L-Aspartate 4-semialdehyde. L-Homoserine + NAD+ <=> L-Aspartate 4-semialdehyde + NADH + H+ (R01773, EC 1.1.1.3). Catalysed by homoserine dehydrogenase: hom (B840_04930).
* L-Homoserine <=> L-Aspartate 4-semialdehyde. L-Homoserine + NADP+ <=> L-Aspartate 4-semialdehyde + NADPH + H+ (R01775, EC 1.1.1.3). Catalysed by homoserine dehydrogenase: hom.

## Modules complete in this genome
* Lysine biosynthesis, DAP dehydrogenase pathway, aspartate => lysine (M00526)
* Lysine biosynthesis, succinyl-DAP pathway, aspartate => lysine (M00016)
